One subsystem of Gut microbiome atlas model msp_0887, a genome-scale metabolic model of unclassified Lachnospiraceae (metagenomic species pangenome msp_0887): 4 reactions.
The model file names no subsystems; reactions are grouped by the subsystem or pathway that their identifiers have in BiGG, VMH, KEGG or MetaCyc, so a group may be only a fragment of its pathway.

reaction | equation | compartment | EC | gene rule | PMID
rxn01203 | 2,4-Dihydroxyhept-2-enedioate => Pyruvate + 4-Oxobutanoate | cytosol | 4.1.2.- | - | -
4-Hydroxyphenyllactate:NADP+ oxidoreductase | NADPH + H+ + p-hydroxyphenylpyruvate => NADP + HPL | cytosol | 1.1.1.222, 1.1.1.237 | - | -
4-Hydroxyphenyllactate:NAD+ oxidoreductase | NADH + H+ + 3-(3,4-Dihydroxyphenyl)pyruvate => NAD + 3-(3,4-Dihydroxyphenyl)lactate | cytosol | 1.1.1.237 | - | -
3,4-Dihydroxyphenylethyleneglycol:NAD+ oxidoreductase | NADH + H+ + 3,4-Dihydroxymandelaldehyde => NAD + 3,4-Dihydroxyphenylethyleneglycol | cytosol | 1.1.1.1 | - | -

Subsystem: Tyrosine metabolism